# PEX5
Organism: Homo sapiens
Evidence: text mining, prediction, high-throughput screens or automatic expansion of pathway diagrams; not curated as such by hand
Identifier: P50542
Protein name: Peroxisomal targeting signal 1 receptor

Text-mined or predicted regulation:
Transcription factors without a cited paper, each regulates transcription of PEX5: CTCF, ETS1, FOS, FOXP1, HNF4A, STAT1 [PAZAR, DoRothEA confidence D]; E2F1 [RegNetwork, TRED, DoRothEA confidence D]